# Folate transport and metabolism - Desulfuromonas soudanensis
KEGG pathway des04981
Organism: Desulfuromonas soudanensis (Prokaryotes > Bacteria > Thermodesulfobacteriota > Desulfuromonas)
Projected from a reference pathway through KEGG orthologs, so not all of it need apply to this organism.
Class: Organismal Systems > Digestive system

Genes
* DSOUD_2732: 5,10-methenyltetrahydrofolate synthetase [K01934; EC 6.3.3.2]
* glyA (DSOUD_2028): serine hydroxymethyltransferase [K00600; EC 2.1.2.1]
* metH (DSOUD_0654): methionine synthase (B12-dependent) [K00548; EC 2.1.1.13]
